Organism: Musa acuminata
Source: MapMan bin assignment (PLAZA 5.0)

Genes assigned to this bin (1):
- Ma08_g02460

MapMan bin: Amino acid metabolism > biosynthesis > aspartate family > aspartate-derived amino acids > lysine > diaminopimelate epimerase
Identifier: 4.1.2.2.3.4
Parent bin: Amino acid metabolism > biosynthesis > aspartate family > aspartate-derived amino acids > lysine
